Organism: Acer truncatum
Source: MapMan bin assignment (PLAZA 5.0)

Genes assigned to this bin (1):
- Atru.chr13.2467

MapMan bin: Photosynthesis > photophosphorylation > photosystem II > assembly > stabilizing factor (Psb33)
Identifier: 1.1.1.3.13
Parent bin: Photosynthesis > photophosphorylation > photosystem II > assembly
